Organism: Mumia flava. Proteins placed by automatic annotation (unreviewed entries).

Sub-pathway: malonate and urea from uracil
Step 2 of 3: barbiturase (EC 3.5.2.1). Genes: CLV56_0873 (A0A0B2AVN9)
  barbiturate + H2O = 3-oxo-3-ureidopropanoate [RHEA:18653]

Pathway: uracil degradation via oxidative pathway (pyrimidine metabolism) in Mumia flava.
